L-histidine biosynthesis in Aquipseudomonas ullengensis

Class: Amino-acid biosynthesis. Proteins placed by automatic annotation (unreviewed entries).

Sub-pathway: L-histidine from 5-phospho-alpha-D-ribose 1-diphosphate
Step 1 of 9: ATP phosphoribosyltransferase (EC 2.4.2.17). Genes: hisG (H3H51_10805, A0A7W4LLU3)
  1-(5-phospho-beta-D-ribosyl)-ATP + diphosphate = 5-phospho-alpha-D-ribose 1-diphosphate + ATP [RHEA:18473]
Step 2 of 9: phosphoribosyl-ATP diphosphatase (EC 3.6.1.31). Genes: hisE (H3H51_02225, A0A7W4QBC7)
  1-(5-phospho-beta-D-ribosyl)-ATP + H2O = 1-(5-phospho-beta-D-ribosyl)-5'-AMP + diphosphate + H(+) [RHEA:22828]
Step 3 of 9: phosphoribosyl-AMP cyclohydrolase (EC 3.5.4.19); phosphoribosyl-ATP diphosphatase (EC 3.6.1.31). Genes: hisI (H3H51_02220, A0A7W4Q8X8)
  1-(5-phospho-beta-D-ribosyl)-5'-AMP + H2O = 1-(5-phospho-beta-D-ribosyl)-5-[(5-phospho-beta-D-ribosylamino)methylideneamino]imidazole-4-carboxamide [RHEA:20049]
  1-(5-phospho-beta-D-ribosyl)-ATP + H2O = 1-(5-phospho-beta-D-ribosyl)-5'-AMP + diphosphate + H(+) [RHEA:22828]
Step 4 of 9: 1-(5-phosphoribosyl)-5-[(5-phosphoribosylamino)methylideneamino]imidazole-4-carboxamide isomerase (EC 5.3.1.16). Genes: hisA (H3H51_17500, A0A7W4LPB4)
  1-(5-phospho-beta-D-ribosyl)-5-[(5-phospho-beta-D-ribosylamino)methylideneamino]imidazole-4-carboxamide = 5-[(5-phospho-1-deoxy-D-ribulos-1-ylimino)methylamino]-1-(5-phospho-beta-D-ribosyl)imidazole-4-carboxamide [RHEA:15469]
Step 5 of 9: imidazole glycerol-phosphate synthase (EC 4.3.2.10). Genes: hisF (H3H51_17495, A0A7W4LPK4)
  5-[(5-phospho-1-deoxy-D-ribulos-1-ylimino)methylamino]-1-(5-phospho-beta-D-ribosyl)imidazole-4-carboxamide + L-glutamine = D-erythro-1-(imidazol-4-yl)glycerol 3-phosphate + 5-amino-1-(5-phospho-beta-D-ribosyl)imidazole-4-carboxamide + L-glutamate + H(+) [RHEA:24793]
Step 5 of 9: imidazole glycerol-phosphate synthase (EC 4.3.2.10); glutaminase (EC 3.5.1.2). Genes: hisH (H3H51_17510, A0A7W4LP83)
  5-[(5-phospho-1-deoxy-D-ribulos-1-ylimino)methylamino]-1-(5-phospho-beta-D-ribosyl)imidazole-4-carboxamide + L-glutamine = D-erythro-1-(imidazol-4-yl)glycerol 3-phosphate + 5-amino-1-(5-phospho-beta-D-ribosyl)imidazole-4-carboxamide + L-glutamate + H(+) [RHEA:24793]
  L-glutamine + H2O = L-glutamate + NH4(+) [RHEA:15889]
Step 6 of 9: imidazoleglycerol-phosphate dehydratase (EC 4.2.1.19). Genes: hisB (H3H51_17515, A0A7W4LPA4)
  D-erythro-1-(imidazol-4-yl)glycerol 3-phosphate = 3-(imidazol-4-yl)-2-oxopropyl phosphate + H2O [RHEA:11040]
Step 7 of 9: histidinol-phosphate transaminase (EC 2.6.1.9). Genes: hisC (H3H51_08120, A0A7W4Q9N4), hisC (H3H51_10815, A0A7W4QAI8)
  L-histidinol phosphate + 2-oxoglutarate = 3-(imidazol-4-yl)-2-oxopropyl phosphate + L-glutamate [RHEA:23744]
Step 9 of 9: histidinol dehydrogenase (EC 1.1.1.23). Genes: hisD (H3H51_10810, A0A7W4QAC5)
  L-histidinol + 2 NAD(+) + H2O = L-histidine + 2 NADH + 3 H(+) [RHEA:20641]

Not placed at a step:
Other members. Genes: hisZ (H3H51_01720, A0A7W4LIC1)
